Organism: Nitrosomonas cryotolerans ATCC 49181. Proteins placed by automatic annotation (unreviewed entries).

Sub-pathway: CDP-diacylglycerol from sn-glycerol 3-phosphate
Step 3 of 3: phosphatidate cytidylyltransferase (EC 2.7.7.41). Genes: SAMN02743940_0183 (A0A1N6FBQ2)
  a 1,2-diacyl-sn-glycero-3-phosphate + CTP + H(+) = a CDP-1,2-diacyl-sn-glycerol + diphosphate [RHEA:16229]

Pathway: CDP-diacylglycerol biosynthesis (phospholipid metabolism) in Nitrosomonas cryotolerans ATCC 49181.
